# Flagellar assembly - Streptococcus constellatus subsp. pharyngis C232
KEGG pathway scon02040
Organism: Streptococcus constellatus subsp. pharyngis C232 (Prokaryotes > Bacteria > Bacilli > Streptococcus)
The steps and any description are KEGG's general ones. This genome's genes are matched to them by orthology.
Class: Cellular Processes > Cell motility

Genes:
- SCRE_1509: ABC transporter, substrate-binding protein [K02424]
- rpoD (SCRE_0825): RNA polymerase primary sigma factor [K03086]
